Protein homeostasis > ubiquitin-proteasome system > ubiquitin-fold protein conjugation > Cullin-based ubiquitylation complexes > SKP1-CUL1-FBX (SCF) E3 ubiquitin ligase complexes > adaptor protein exchange factor (CAND1)
Glycine max, MapMan bin assignment (MapMan store resource 533)

Identifier: 19.2.2.8.1.5
Parent bin: Protein homeostasis > ubiquitin-proteasome system > ubiquitin-fold protein conjugation > Cullin-based ubiquitylation complexes > SKP1-CUL1-FBX (SCF) E3 ubiquitin ligase complexes

Genes assigned to this bin (3):
- LOC100816200 (cullin-associated NEDD8-dissociated protein 1)
- glyma.01g072200
- LOC100806720 (cullin-associated NEDD8-dissociated protein 1)
